4 hydroxyphenylacetate catabolism in Syntrophobacter fumaroxidans MPOB
Subsystem of EMBL GEMs Syntrophobacter fumaroxidans MPOB, a genome-scale metabolic model of Syntrophobacter fumaroxidans MPOB. It holds 3 reactions and 1 gene.
The model file names no subsystems; reactions are grouped by the subsystem or pathway that their identifiers have in BiGG, VMH, KEGG or MetaCyc, so a group may be only a fragment of its pathway.

1. 5 carboxymethyl 2 hydroxymuconate delta isomerase (CMHMI), EC 5.3.3.10
   5-Carboxymethyl-2-hydroxymuconate -> 5-Carboxy-2-oxohept-3-enedioate  (cytosol)

2. 5 carboxy 2 oxohept 3 enedioate decarboxylation (OPTCCL)
   H+ + 5-Carboxy-2-oxohept-3-enedioate -> CO2 + 2-Hydroxyhepta-2-4-dienedioate  (cytosol)
   Genes: WP_011697805.1

3. 3 4 dihydroxyphenylacetate 2 3 dioxygenase (DHPDO), EC 1.13.11.15
   O2 + 3-4-Dihydroxyphenylacetate -> H+ + 2-Hydroxy-5-carboxymethylmuconate-Semialdehyde  (cytosol)